MapMan bin: RNA processing > pre-mRNA splicing > U2-type-intron-specific major spliceosome > U2 small nuclear ribonucleoprotein particle (snRNP) > splicing factor 3B complex > component SF3B5
Species: Cucumis sativus L.
Database: MapMan bin assignment (PLAZA 5.0)
Identifier: 16.2.1.2.4.5
Parent bin: RNA processing > pre-mRNA splicing > U2-type-intron-specific major spliceosome > U2 small nuclear ribonucleoprotein particle (snRNP) > splicing factor 3B complex

Genes assigned to this bin (2):
- CsaV3_3G012020
- CsaV3_6G051140
